Organism: Salvia bowleyana
Source: MapMan bin assignment (PLAZA 5.0)

Nucleoporin (2):
SalBow3G1183, SalBow3G2955

MapMan bin: Protein translocation > nucleus > nucleocytoplasmic transport > nuclear pore complex (NPC) > cytoplasmic filaments
Identifier: 23.5.1.1.7
Parent bin: Protein translocation > nucleus > nucleocytoplasmic transport > nuclear pore complex (NPC)
Child terms with annotated genes: Protein translocation > nucleus > nucleocytoplasmic transport > nuclear pore complex (NPC) > cytoplasmic filaments > nucleoporin (NUP214) (2)
